A KEGG organism pathway
Organism: Flavobacterium album (Prokaryotes > Bacteria > Bacteroidota > Flavobacterium)
The steps and any description are KEGG's general ones. This genome's genes are matched to them by orthology.

[Reactions]
* OPC8-CoA => trans-2-Enoyl-OPC8-CoA. OPC8-CoA + FAD <=> trans-2-Enoyl-OPC8-CoA + FADH2 (R07888, EC 1.3.3.6). Catalysed by acyl-CoA oxidase: HYN59_13240.
* 3-Oxo-OPC8-CoA => OPC6-CoA. OPC6-CoA + Acetyl-CoA <=> CoA + 3-Oxo-OPC8-CoA (R07891, EC 2.3.1.16). Catalysed by acetyl-CoA acyltransferase: HYN59_10670.
* OPC6-CoA => trans-2-Enoyl-OPC6-CoA. OPC6-CoA + FAD <=> trans-2-Enoyl-OPC6-CoA + FADH2 (R07892, EC 1.3.3.6). Catalysed by acyl-CoA oxidase: HYN59_13240.
* 3-Oxo-OPC6-CoA => OPC4-CoA. OPC4-CoA + Acetyl-CoA <=> CoA + 3-Oxo-OPC6-CoA (R07895, EC 2.3.1.16). Catalysed by acetyl-CoA acyltransferase: HYN59_10670.
* OPC4-CoA => trans-2-Enoyl-OPC4-CoA. OPC4-CoA + FAD <=> trans-2-Enoyl-OPC4-CoA + FADH2 (R07896, EC 1.3.3.6). Catalysed by acyl-CoA oxidase: HYN59_13240.
* 3-Oxo-OPC4-CoA => (+)-7-Isojasmonic acid CoA. (+)-7-Isojasmonic acid CoA + Acetyl-CoA <=> CoA + 3-Oxo-OPC4-CoA (R07899, EC 2.3.1.16). Catalysed by acetyl-CoA acyltransferase: HYN59_10670.

The pathway described above: alpha-Linolenic acid metabolism - Flavobacterium album
KEGG pathway falb00592
Class: Metabolism > Lipid metabolism
